Organism: Oryza sativa Kitaake
Source: MapMan bin assignment (PLAZA 5.0)

Genes assigned to this bin (1):
- OsKitaake06g235200

MapMan bin: Protein translocation > chloroplast > outer envelope TOC translocation system > regulatory factor (Toc12)
Identifier: 23.1.2.5
Parent bin: Protein translocation > chloroplast > outer envelope TOC translocation system
